Pathway: altered Reelin signaling pathway
Species: Ictidomys tridecemlineatus
Database: Rat Genome Database Pathway Ontology annotations
Identifier: PW:0000390
Parent terms: is a Reelin signaling pathway; is a altered signaling pathway pertinent to the brain and nervous system; is a altered glycoprotein signaling pathway
Evidence codes: ISO sequence orthology

Genes annotated directly (11):
- Dab1 (DAB adaptor protein 1): ISO PMID:12670697; ISO PMID:12764038; ISO PMID:16266828
- Fyn (FYN proto-oncogene, Src family tyrosine kinase): ISO PMID:12778121
- Itga3 (integrin subunit alpha 3): ISO PMID:15583703
- Itgb1 (integrin subunit beta 1): ISO PMID:15583703
- Lrp8 (LDL receptor related protein 8): ISO PMID:19846452
- Pafah1b1 (platelet activating factor acetylhydrolase 1b regulatory subunit 1): ISO PMID:17330141
- Pafah1b2 (platelet activating factor acetylhydrolase 1b catalytic subunit 2): ISO PMID:17330141
- Pafah1b3 (platelet activating factor acetylhydrolase 1b catalytic subunit 3): ISO PMID:17330141
- Reln (reelin): ISO PMID:12670697; ISO PMID:12764038
- Src (SRC proto-oncogene, non-receptor tyrosine kinase): ISO PMID:18237558
- Vldlr (very low density lipoprotein receptor): ISO PMID:12764038
